Organism: Cucumis sativus
Source: MapMan bin assignment (MapMan store resource 536)

Genes assigned to this bin (1):
- csav3_3g046340

MapMan bin: Protein modification > phosphorylation > TKL protein kinase superfamily > MLK protein kinase families > protein kinase (MLK-II)
Identifier: 18.4.1.31.2
Parent bin: Protein modification > phosphorylation > TKL protein kinase superfamily > MLK protein kinase families
